RNA biosynthesis > RNA polymerase I-dependent transcription > transcription initiation factor (BRP1)
Oryza sativa ssp. indica, MapMan bin assignment (PLAZA 5.0)

Identifier: 15.2.2
Parent bin: RNA biosynthesis > RNA polymerase I-dependent transcription

Genes assigned to this bin (1):
- OsR498G0305394400.01
